One subsystem of Gut microbiome atlas model msp_0979, a genome-scale metabolic model of unclassified Christensenellaceae-Catabacteriaceae (metagenomic species pangenome msp_0979): 6 reactions.
The model file names no subsystems; reactions are grouped by the subsystem or pathway that their identifiers have in BiGG, VMH, KEGG or MetaCyc, so a group may be only a fragment of its pathway.

reaction | equation | compartment | EC | gene rule | PMID
4-Hydroxy-2-oxoglutarate glyoxylate-lyase | 4-Hydroxy-2-oxoglutarate → Pyruvate + Glyoxalate | cytosol | 4.1.3.16, 4.1.1.3, 4.1.2.14 | - | -
Glycolate:NADP+ oxidoreductase | NADPH + Glyoxalate + H+ → NADP + Glycolate | cytosol | 1.1.1.79, 1.1.1.26 | - | -
(S)-2-Hydroxy-acid:oxygen 2-oxidoreductase | O2 + Glycolate → H2O2 + Glyoxalate | cytosol | 1.1.3.15 | - | -
Glycolate:NAD+ oxidoreductase | NADH + Glyoxalate + H+ → NAD + Glycolate | cytosol | 1.1.1.26, 1.1.1.29 | - | -
glycolaldehyde:NAD+ oxidoreductase | H2O + NAD + Glycolaldehyde → NADH + 2 H+ + Glycolate | cytosol | 1.2.1.21 | - | -
2-Phosphoglycolate phosphohydrolase | H2O + 2-Phosphoglycolate → Phosphate + H+ + Glycolate | cytosol | 3.1.3.18 | - | -

Subsystem: Glyoxylate and dicarboxylate metabolism